A KEGG organism pathway
Organism: Sellimonas intestinalis (Prokaryotes > Bacteria > Clostridia > Sellimonas)
The steps and any description are KEGG's general ones. This genome's genes are matched to them by orthology.

## Reaction sequence 1 (genes listed for only part of it)
1) L-Arginine => Agmatine. L-Arginine <=> Agmatine + CO2 (R00566, EC 4.1.1.19). Catalysed by arginine decarboxylase: K5I26_00900, K5I26_03360.
2) Agmatine => Putrescine. Agmatine + H2O <=> Putrescine + Urea (R01157, EC 3.5.3.11). Catalysed by agmatinase: speB (K5I26_00890).
3) New starting compound: S-Adenosyl-L-methionine => S-Adenosylmethioninamine. Reaction R00178. No gene is listed for this step.
4) S-Adenosylmethioninamine + Putrescine => Spermidine. S-Adenosylmethioninamine + Putrescine <=> 5'-Methylthioadenosine + Spermidine (R01920, EC 2.5.1.16). Catalysed by spermidine synthase: speE (K5I26_00895).

## Further reactions
- N4-Acetylaminobutanal => 4-Acetamidobutanoate. N4-Acetylaminobutanal + NAD+ + H2O <=> 4-Acetamidobutanoate + NADH + H+ (R05050, EC 1.2.1.3). Catalysed by aldehyde dehydrogenase (NAD+): K5I26_08250, K5I26_10890, K5I26_14220.
- (S)-1-Pyrroline-5-carboxylate <=> L-Proline. L-Proline + NADP+ <=> (S)-1-Pyrroline-5-carboxylate + NADPH + H+ (R01251, EC 1.5.1.2). Catalysed by pyrroline-5-carboxylate reductase: proC (K5I26_05910).
- (S)-1-Pyrroline-5-carboxylate <=> L-Proline. L-Proline + NAD+ <=> (S)-1-Pyrroline-5-carboxylate + NADH + H+ (R01248, EC 1.5.1.2). Catalysed by pyrroline-5-carboxylate reductase: proC.
- L-Glutamate 5-semialdehyde => L-Glutamate. L-Glutamate 5-semialdehyde + NADP+ + H2O <=> L-Glutamate + NADPH + H+ (R13148, EC 1.2.1.88). Catalysed by 1-pyrroline-5-carboxylate dehydrogenase: K5I26_12235.
- L-Arginine => L-Ornithine. L-Arginine + H2O <=> L-Ornithine + Urea (R00551, EC 3.5.3.1). Catalysed by arginase: K5I26_07875.
- 4-Aminobutyraldehyde => 4-Aminobutanoate. 4-Aminobutyraldehyde + NADP+ + H2O <=> 4-Aminobutanoate + NADPH + H+ (R01986, EC 1.2.1.3). Catalysed by aldehyde dehydrogenase (NAD+): K5I26_08250, K5I26_10890, K5I26_14220.
- 4-Aminobutyraldehyde => 4-Aminobutanoate. 4-Aminobutyraldehyde + NAD+ + H2O <=> 4-Aminobutanoate + NADH + H+ (R02549, EC 1.2.1.3). Catalysed by aldehyde dehydrogenase (NAD+): K5I26_08250, K5I26_10890, K5I26_14220.
- Agmatine => N1-[(S)-3-amino-3-carboxypropyl]agmatine. N1-[(S)-3-amino-3-carboxypropyl]agmatine + NADP+ + H2O <=> Agmatine + L-Aspartate 4-semialdehyde + NADPH + H+ (R13291, EC 1.5.1.55). Catalysed by carboxyaminopropylagmatine dehydrogenase: K5I26_00885.
- N1-[(S)-3-amino-3-carboxypropyl]agmatine => N1-(3-Aminopropyl)agmatine. N1-[(S)-3-amino-3-carboxypropyl]agmatine <=> N1-(3-Aminopropyl)agmatine + CO2 (R13284, EC 4.1.1.127). Catalysed by carboxyaminopropylagmatine decarboxylase: nspC (K5I26_00880).
- L-Glutamate 5-semialdehyde => L-Glutamate. L-Glutamate 5-semialdehyde + NAD+ + H2O <=> L-Glutamate + NADH + H+ (R00245, EC 1.2.1.88). Catalysed by 1-pyrroline-5-carboxylate dehydrogenase: K5I26_12235.
- (S)-1-Pyrroline-5-carboxylate => L-Glutamate. (S)-1-Pyrroline-5-carboxylate + NAD+ + 2 H2O <=> L-Glutamate + NADH + H+ (R00707, EC 1.2.1.88). Catalysed by 1-pyrroline-5-carboxylate dehydrogenase: K5I26_12235.
- L-1-Pyrroline-3-hydroxy-5-carboxylate => Hydroxyproline. Hydroxyproline + NAD+ <=> L-1-Pyrroline-3-hydroxy-5-carboxylate + NADH + H+ (R03291, EC 1.5.1.2). Catalysed by pyrroline-5-carboxylate reductase: proC.
- Hydroxyproline => (S)-1-Pyrroline-5-carboxylate. Hydroxyproline <=> (S)-1-Pyrroline-5-carboxylate + H2O (R11819, EC 4.2.1.172). Catalysed by trans-4-hydroxy-L-proline dehydratase: K5I26_05885.
- L-1-Pyrroline-3-hydroxy-5-carboxylate => Hydroxyproline. Hydroxyproline + NADP+ <=> L-1-Pyrroline-3-hydroxy-5-carboxylate + NADPH + H+ (R03293, EC 1.5.1.2). Catalysed by pyrroline-5-carboxylate reductase: proC.
- L-4-Hydroxyglutamate semialdehyde => L-erythro-4-Hydroxyglutamate. L-erythro-4-Hydroxyglutamate + NADH + H+ <=> L-4-Hydroxyglutamate semialdehyde + NAD+ + H2O (R05051, EC 1.2.1.88). Catalysed by 1-pyrroline-5-carboxylate dehydrogenase: K5I26_12235.
- L-erythro-4-Hydroxyglutamate => (4R)-4-Hydroxy-2-oxoglutarate. L-erythro-4-Hydroxyglutamate + 2-Oxoglutarate <=> (4R)-4-Hydroxy-2-oxoglutarate + L-Glutamate (R05052, EC 2.6.1.1). Catalysed by aspartate aminotransferase: K5I26_09495.
- L-1-Pyrroline-3-hydroxy-5-carboxylate => L-erythro-4-Hydroxyglutamate. L-1-Pyrroline-3-hydroxy-5-carboxylate + NAD+ + 2 H2O <=> L-erythro-4-Hydroxyglutamate + NADH + H+ (R04444, EC 1.2.1.88). Catalysed by 1-pyrroline-5-carboxylate dehydrogenase: K5I26_12235.
- L-1-Pyrroline-3-hydroxy-5-carboxylate => L-erythro-4-Hydroxyglutamate. L-1-Pyrroline-3-hydroxy-5-carboxylate + NADP+ + 2 H2O <=> L-erythro-4-Hydroxyglutamate + NADPH + H+ (R04445, EC 1.2.1.88). Catalysed by 1-pyrroline-5-carboxylate dehydrogenase: K5I26_12235.
- L-Proline <=> D-Proline (R01255, EC 5.1.1.4). Catalysed by proline racemase: K5I26_00395, K5I26_08215.
- D-Proline => 5-Aminopentanoate. 5-Aminopentanoate <=> D-Proline (R02825, EC 1.21.4.1). Catalysed by D-proline reductase (dithiol) PrdA: prdA (K5I26_00380); D-proline reductase (dithiol) PrdB: prdB (K5I26_00370).
- Peptide => L-Proline. Peptide + H2O <=> L-Proline + Peptide (R00135, EC 3.4.11.5). Catalysed by proline iminopeptidase: K5I26_10770.

Name of this pathway: Arginine and proline metabolism - Sellimonas intestinalis
KEGG pathway sint00330
Class: Metabolism > Amino acid metabolism
